Teichoic acid biosynthesis in Sporomusa ovata

Class: Cell wall biogenesis. Proteins placed by automatic annotation (unreviewed entries).

Member: N-acetylglucosaminyldiphosphoundecaprenol N-acetyl-beta-D-mannosaminyltransferase (EC 2.4.1.187). Genes: SpAn4DRAFT_0996 (A0A0U1L6M8)
  UDP-N-acetyl-alpha-D-mannosamine + N-acetyl-alpha-D-glucosaminyl-di-trans,octa-cis-undecaprenyl diphosphate = N-acetyl-beta-D-mannosaminyl-(1->4)-N-acetyl-alpha-D-glucosaminyl di-trans,octa-cis-undecaprenyl diphosphate + UDP + H(+) [RHEA:16053]
